EMBL GEMs Facklamia ignava CCUG 37419: Cysteine Metabolism
Organism: Facklamia ignava CCUG 37419
4 reactions and 5 genes.
The model file names no subsystems; reactions are grouped by the subsystem or pathway that their identifiers have in BiGG, VMH, KEGG or MetaCyc, so a group may be only a fragment of its pathway.

reaction | equation | compartment | EC | gene rule | PMID
Alanyl aminopeptidase (cys-gly) | Cys-Gly + H2O -> L-Cysteine + Glycine | cytosol | 3.4.13.18 | WP_006701102.1 or WP_083857136.1 | -
Sulfate adenyltransferase | ATP + GTP + H2O + Sulfate -> Adenosine 5'-phosphosulfate + GDP + Phosphate + Diphosphate | cytosol | 2.7.7.4 | WP_006700846.1 | -
Serine O-acetyltransferase | Acetyl-CoA + L-Serine <-> O-Acetyl-L-serine + CoA | cytosol | 2.3.1.30 | WP_006700953.1 | -
O-acetyl-L-serine sulfhydrylase | O-Acetyl-L-serine + Thiosulfate -> Acetate + S-Sulfo-L-cysteine | cytosol | 2.5.1.47 | WP_006700755.1 | -

Genes: WP_006701102.1, WP_083857136.1, WP_006700846.1, WP_006700953.1, WP_006700755.1